# Protein biosynthesis > aminoacyl-tRNA synthetase activities > threonine-tRNA ligase

Organism: Dioscorea dumetorum
Source: MapMan bin assignment (PLAZA 5.0)

Genes assigned to this bin (3):
- DDU506G0261
- DDU871G0018
- DDU888G0123

Identifier: 17.2.19
Parent bin: Protein biosynthesis > aminoacyl-tRNA synthetase activities
